Organism: Brachypodium distachyon
Source: MapMan bin assignment (PLAZA 5.0)

Genes assigned to this bin (1):
- LOC100821994 (farnesylcysteine lyase)

MapMan bin: Protein modification > lipidation > Cys-linked prenylation > farnesyl-L-cysteine lyase (FLCY)
Identifier: 18.3.2.2
Parent bin: Protein modification > lipidation > Cys-linked prenylation
